Organism: Nocardioides baekrokdamisoli. Proteins placed by automatic annotation (unreviewed entries).

Sub-pathway: pyridoxine 5'-phosphate from D-erythrose 4-phosphate
Step 3 of 5: phosphoserine transaminase (EC 2.6.1.52). Genes: serC (Back2_12300, A0A3G9IX41)
  4-(phosphooxy)-L-threonine + 2-oxoglutarate = (R)-3-hydroxy-2-oxo-4-phosphooxybutanoate + L-glutamate [RHEA:16573]
  O-phospho-L-serine + 2-oxoglutarate = 3-phosphooxypyruvate + L-glutamate [RHEA:14329]

Pathway: pyridoxine 5'-phosphate biosynthesis (cofactor biosynthesis) in Nocardioides baekrokdamisoli.
